Glycine biosynthesis in Pseudomonas reinekei

Class: Amino-acid biosynthesis. Proteins placed by automatic annotation (unreviewed entries).

Sub-pathway: glycine from L-serine
Step 1 of 1: glycine hydroxymethyltransferase (EC 2.1.2.1). Genes: glyA (BVK86_09635, A0A1H0QG97), glyA (BVK86_21650, A0A1H0R904)
  (6R)-5,10-methylene-5,6,7,8-tetrahydrofolate + glycine + H2O = (6S)-5,6,7,8-tetrahydrofolate + L-serine [RHEA:15481]
